Pathway: Valine, leucine and isoleucine degradation - Roseomonas sp. FDAARGOS_362
KEGG pathway ros00280
Organism: Roseomonas sp. FDAARGOS_362 (Prokaryotes > Bacteria > Alphaproteobacteria > Roseomonas)
Derived from the reference map by orthology, which does not show that the pathway is active here.
Class: Metabolism > Amino acid metabolism

Leucine degradation, leucine => acetoacetate + acetyl-CoA (module M00036, partly present):
Step 1: L-Leucine <=> 4-Methyl-2-oxopentanoate. L-Leucine + 2-Oxoglutarate <=> 4-Methyl-2-oxopentanoate + L-Glutamate (R01090, EC 2.6.1.42). Catalysed by branched-chain amino acid aminotransferase: CTJ15_21620, CTJ15_22060, CTJ15_22230.
Step 2: 4-Methyl-2-oxopentanoate + Enzyme N6-(lipoyl)lysine => [Dihydrolipoyllysine-residue (2-methylpropanoyl)transferase] S-(3-methylbutanoyl)dihydrolipoyllysine. Reaction R07601 then R07602. No gene is listed for this step.
Step 3: [Dihydrolipoyllysine-residue (2-methylpropanoyl)transferase] S-(3-methylbutanoyl)dihydrolipoyllysine => 3-Methylbutanoyl-CoA + Enzyme N6-(dihydrolipoyl)lysine. Reaction R04097. No gene is listed for this step.
Step 4: Enzyme N6-(dihydrolipoyl)lysine => Enzyme N6-(lipoyl)lysine. Enzyme N6-(dihydrolipoyl)lysine + NAD+ <=> Enzyme N6-(lipoyl)lysine + NADH + H+ (R07618, EC 1.8.1.4). Catalysed by dihydrolipoyl dehydrogenase: lpdA (CTJ15_08435), CTJ15_14665.
Step 5: From the product of step 3: 3-Methylbutanoyl-CoA => 3-Methylcrotonyl-CoA. 3-Methylbutanoyl-CoA + FAD <=> 3-Methylcrotonyl-CoA + FADH2 (R04095, EC 1.3.8.4, 1.3.8.7). Catalysed by acyl-CoA dehydrogenase: CTJ15_00230; isovaleryl-CoA dehydrogenase: CTJ15_15075.
Step 6: 3-Methylcrotonyl-CoA => 3-Methylglutaconyl-CoA. ATP + 3-Methylcrotonyl-CoA + HCO3- <=> ADP + Orthophosphate + 3-Methylglutaconyl-CoA (R04138, EC 6.4.1.4). Catalysed by 3-methylcrotonyl-CoA carboxylase alpha subunit: CTJ15_15090; 3-methylcrotonyl-CoA carboxylase beta subunit: CTJ15_15080.
Step 7: 3-Methylglutaconyl-CoA <=> (S)-3-Hydroxy-3-methylglutaryl-CoA. (S)-3-Hydroxy-3-methylglutaryl-CoA <=> 3-Methylglutaconyl-CoA + H2O (R02085, EC 4.2.1.18). Catalysed by methylglutaconyl-CoA hydratase: CTJ15_15085.
Step 8: (S)-3-Hydroxy-3-methylglutaryl-CoA => Acetoacetate. (S)-3-Hydroxy-3-methylglutaryl-CoA <=> Acetyl-CoA + Acetoacetate (R01360, EC 4.1.3.4). Catalysed by hydroxymethylglutaryl-CoA lyase: CTJ15_15095.

Further reactions:
(S)-2-Methylbutanoyl-CoA => 2-Methylbut-2-enoyl-CoA. (S)-2-Methylbutanoyl-CoA + Acceptor <=> 2-Methylbut-2-enoyl-CoA + Reduced acceptor (R03172, EC 1.3.8.7). Catalysed by acyl-CoA dehydrogenase: CTJ15_00230.
2-Methylbut-2-enoyl-CoA => (2S,3S)-3-Hydroxy-2-methylbutanoyl-CoA. (2S,3S)-3-Hydroxy-2-methylbutanoyl-CoA <=> 2-Methylbut-2-enoyl-CoA + H2O (R04204, EC 4.2.1.17). Catalysed by enoyl-CoA hydratase: CTJ15_05275.
2-Methylacetoacetyl-CoA => Propanoyl-CoA + Acetyl-CoA. Propanoyl-CoA + Acetyl-CoA <=> CoA + 2-Methylacetoacetyl-CoA (R00927, EC 2.3.1.16). Catalysed by acetyl-CoA acyltransferase: CTJ15_01195, CTJ15_02310, CTJ15_18230.
Acetyl-CoA <=> Acetoacetyl-CoA. 2 Acetyl-CoA <=> CoA + Acetoacetyl-CoA (R00238, EC 2.3.1.16, 2.3.1.9). Catalysed by acetyl-CoA C-acetyltransferase: CTJ15_00025, CTJ15_01195, CTJ15_18040; acetyl-CoA acyltransferase: CTJ15_01195, CTJ15_02310, CTJ15_18230.
2-Methylpropanoyl-CoA => 2-Methylprop-2-enoyl-CoA. 2-Methylpropanoyl-CoA + Acceptor <=> 2-Methylprop-2-enoyl-CoA + Reduced acceptor (R02661, EC 1.3.8.7). Catalysed by acyl-CoA dehydrogenase: CTJ15_00230.
2-Methylprop-2-enoyl-CoA => (S)-3-Hydroxyisobutyryl-CoA. 2-Methylprop-2-enoyl-CoA + H2O <=> (S)-3-Hydroxyisobutyryl-CoA (R04224, EC 4.2.1.17). Catalysed by enoyl-CoA hydratase: CTJ15_05275.
(S)-Methylmalonate semialdehyde => Methylmalonate. (S)-Methylmalonate semialdehyde + NAD+ + H2O <=> Methylmalonate + NADH + H+ (R03869, EC 1.2.1.3). Catalysed by aldehyde dehydrogenase (NAD+): CTJ15_14995.
3-Methylcrotonyl-CoA <=> 3-Hydroxyisovaleryl-CoA. 3-Hydroxyisovaleryl-CoA <=> 3-Methylcrotonyl-CoA + H2O (R04137, EC 4.2.1.17). Catalysed by enoyl-CoA hydratase: CTJ15_05275.
Acetoacetate <=> Acetoacetyl-CoA. Succinyl-CoA + Acetoacetate <=> Succinate + Acetoacetyl-CoA (R00410, EC 2.8.3.5). Catalysed by 3-oxoacid CoA-transferase subunit A: CTJ15_19655; 3-oxoacid CoA-transferase subunit B: CTJ15_19650.
L-Valine <=> 3-Methyl-2-oxobutanoic acid. L-Valine + 2-Oxoglutarate <=> 3-Methyl-2-oxobutanoic acid + L-Glutamate (R01214, EC 2.6.1.42). Catalysed by branched-chain amino acid aminotransferase: CTJ15_21620, CTJ15_22060, CTJ15_22230.
2-Methyl-3-oxopropanoate => Propanoyl-CoA. 2-Methyl-3-oxopropanoate + CoA + NAD+ <=> Propanoyl-CoA + CO2 + NADH + H+ (R00922, EC 1.2.1.27). Catalysed by malonate-semialdehyde dehydrogenase (acetylating) / methylmalonate-semialdehyde dehydrogenase: mmsA (CTJ15_00745).
L-Isoleucine <=> (S)-3-Methyl-2-oxopentanoic acid. L-Isoleucine + 2-Oxoglutarate <=> (S)-3-Methyl-2-oxopentanoic acid + L-Glutamate (R02199, EC 2.6.1.42). Catalysed by branched-chain amino acid aminotransferase: CTJ15_21620, CTJ15_22060, CTJ15_22230.

Compounds on the reference map, across all species:
Acetyl-CoA; Thiamin diphosphate; Succinyl-CoA; Propanoyl-CoA; L-Leucine; 3-Methyl-2-oxobutanoic acid; Acetoacetate; L-Valine; 4-Methyl-2-oxopentanoate; Acetoacetyl-CoA; 2-Methyl-3-oxopropanoate; (S)-3-Hydroxy-3-methylglutaryl-CoA; L-Isoleucine; 2-Methylpropanoyl-CoA; (S)-3-Methyl-2-oxopentanoic acid; (S)-Methylmalonyl-CoA; (R)-3-Amino-2-methylpropanoate; (R)-Methylmalonyl-CoA; Methylmalonate; 3-Methylbutanoyl-CoA; 3-Methylcrotonyl-CoA; 3-Methylglutaconyl-CoA; L-3-Aminoisobutanoate; 2-Methylacetoacetyl-CoA; 2-Methylbut-2-enoyl-CoA; 2-Methylprop-2-enoyl-CoA; (2S,3S)-3-Hydroxy-2-methylbutanoyl-CoA; Branched chain fatty acid; 3-Hydroxyisovaleryl-CoA; (S)-3-Hydroxyisobutyryl-CoA; (S)-3-Hydroxyisobutyrate; (S)-Methylmalonate semialdehyde; Enzyme N6-(lipoyl)lysine; Enzyme N6-(dihydrolipoyl)lysine; 3-Methyl-1-hydroxybutyl-ThPP; [Dihydrolipoyllysine-residue (2-methylpropanoyl)transferase] S-(3-methylbutanoyl)dihydrolipoyllysine; 2-Methyl-1-hydroxypropyl-ThPP; [Dihydrolipoyllysine-residue (2-methylpropanoyl)transferase] S-(2-methylpropanoyl)dihydrolipoyllysine; 2-Methyl-1-hydroxybutyl-ThPP; [Dihydrolipoyllysine-residue (2-methylpropanoyl)transferase] S-(2-methylbutanoyl)dihydrolipoyllysine; (S)-2-Methylbutanoyl-CoA; 3-Hydroxyisovalerate

Related pathways:
Citrate cycle (TCA cycle); Pyrimidine metabolism; Valine, leucine and isoleucine biosynthesis; Propanoate metabolism; Terpenoid backbone biosynthesis
